Butanoate metabolism in Tumebacillus algifaecis

Class: Lipid metabolism. Proteins placed by automatic annotation (unreviewed entries).

Other members. Genes: CIG75_01610 (A0A223CX59), CIG75_18105 (A0A223D5Q2)
